MapMan bin: Amino acid metabolism > biosynthesis > aspartate family > asparagine
Species: Salvia bowleyana
Database: MapMan bin assignment (PLAZA 5.0)
Identifier: 4.1.2.1
Parent bin: Amino acid metabolism > biosynthesis > aspartate family
Child terms with annotated genes: Amino acid metabolism > biosynthesis > aspartate family > asparagine > glutamine-dependent asparagine synthetase (3); Amino acid metabolism > biosynthesis > aspartate family > asparagine > L-asparaginase (2); Amino acid metabolism > biosynthesis > aspartate family > asparagine > asparagine aminotransaminase (1); Amino acid metabolism > biosynthesis > aspartate family > asparagine > omega-amidase (2)

Amino acid metabolism > biosynthesis > aspartate family > asparagine > glutamine-dependent asparagine synthetase (3):
SalBow2G2063 SalBow5G0560 SalBow5G0843

Amino acid metabolism > biosynthesis > aspartate family > asparagine > L-asparaginase (2):
- SalBow6G5879
- SalBow7G2564

Amino acid metabolism > biosynthesis > aspartate family > asparagine > asparagine aminotransaminase (1):
SalBow6G1637

Amino acid metabolism > biosynthesis > aspartate family > asparagine > omega-amidase (2):
- SalBow1G1427
- SalBow1G2786
